Organism: Physcomitrium patens
Source: MapMan bin assignment (MapMan store resource 542)

Genes assigned to this bin (1):
- pp3c15_25050v3.1

MapMan bin: Coenzyme metabolism > chlorophyll metabolism > chlorophyll biosynthesis > magnesium-chelatase complex > component CHLD
Identifier: 7.13.1.1.1
Parent bin: Coenzyme metabolism > chlorophyll metabolism > chlorophyll biosynthesis > magnesium-chelatase complex
